# Teichoic acid biosynthesis - Bradyrhizobium pachyrhizi
KEGG pathway bpah00552
Organism: Bradyrhizobium pachyrhizi (Prokaryotes > Bacteria > Alphaproteobacteria > Bradyrhizobium)
Projected from a reference pathway through KEGG orthologs, so not all of it need apply to this organism.
Class: Metabolism > Glycan biosynthesis and metabolism

[Reactions]
  di-trans,poly-cis-Undecaprenyl diphosphate => di-trans,poly-cis-Undecaprenyl phosphate. di-trans,poly-cis-Undecaprenyl diphosphate + H2O <=> di-trans,poly-cis-Undecaprenyl phosphate + Orthophosphate (R05627, EC 3.6.1.27). Catalysed by undecaprenyl-diphosphatase: QA639_00630.
  N-Acetyl-alpha-D-glucosaminyl-diphospho-ditrans,octacis-undecaprenol + UDP-N-acetyl-D-mannosamine => N-Acetyl-beta-D-mannosaminyl-(1->4)-N-acetyl-alpha-D-glucosaminyl-diphospho-ditrans,octacis-undecaprenol. UDP-N-acetyl-D-mannosamine + N-Acetyl-alpha-D-glucosaminyl-diphospho-ditrans,octacis-undecaprenol <=> N-Acetyl-beta-D-mannosaminyl-(1->4)-N-acetyl-alpha-D-glucosaminyl-diphospho-ditrans,octacis-undecaprenol + UDP (R06129, EC 2.4.1.187). Catalysed by N-acetylglucosaminyldiphosphoundecaprenol N-acetyl-beta-D-mannosaminyltransferase: QA639_08300.
